UMP biosynthesis via de novo pathway in Nitrosospira lacus

Class: Pyrimidine metabolism. Proteins placed by automatic annotation (unreviewed entries).

Sub-pathway: (S)-dihydroorotate from bicarbonate
Step 1 of 3: carbamoyl-phosphate synthase (glutamine-hydrolyzing) (EC 6.3.5.5); glutaminase (EC 3.5.1.2). Genes: carA (EBAPG3_004395, A0A1W6SMP6)
  hydrogencarbonate + L-glutamine + 2 ATP + H2O = carbamoyl phosphate + L-glutamate + 2 ADP + phosphate + 2 H(+) [RHEA:18633]
  L-glutamine + H2O = L-glutamate + NH4(+) [RHEA:15889]
Step 1 of 3: carbamoyl-phosphate synthase (glutamine-hydrolyzing) (EC 6.3.5.5); carbamoyl-phosphate synthase (ammonia) (EC 6.3.4.16). Genes: carB (EBAPG3_004400, A0A1W6STA8)
  hydrogencarbonate + L-glutamine + 2 ATP + H2O = carbamoyl phosphate + L-glutamate + 2 ADP + phosphate + 2 H(+) [RHEA:18633]
  hydrogencarbonate + NH4(+) + 2 ATP = carbamoyl phosphate + 2 ADP + phosphate + 2 H(+) [RHEA:18029]
Step 2 of 3: aspartate carbamoyltransferase (EC 2.1.3.2). Genes: pyrB (EBAPG3_000745, A0A1W6SKU6)
  carbamoyl phosphate + L-aspartate = N-carbamoyl-L-aspartate + phosphate + H(+) [RHEA:20013]
Step 3 of 3: dihydroorotase (EC 3.5.2.3). Genes: pyrC (EBAPG3_003865, A0A1W6SMF2)
  (S)-dihydroorotate + H2O = N-carbamoyl-L-aspartate + H(+) [RHEA:24296]

Sub-pathway: orotate from (S)-dihydroorotate (quinone route)
Step 1 of 1: dihydroorotate dehydrogenase (quinone) (EC 1.3.5.2). Genes: pyrD (EBAPG3_002900, A0A1W6SLY5)
  (S)-dihydroorotate + a quinone = orotate + a quinol [RHEA:30187]

Sub-pathway: UMP from orotate
Step 1 of 2: orotate phosphoribosyltransferase (EC 2.4.2.10). Genes: pyrE (EBAPG3_001605, A0A1W6SLA9)
  orotidine 5'-phosphate + diphosphate = orotate + 5-phospho-alpha-D-ribose 1-diphosphate [RHEA:10380]
Step 2 of 2: orotidine-5'-phosphate decarboxylase (EC 4.1.1.23). Genes: pyrF (EBAPG3_013340, A0A1W6STN0)
  orotidine 5'-phosphate + H(+) = UMP + CO2 [RHEA:11596]
